RNA processing > RNA modification > tRNA methylation > tRNA guanosine-methyltransferase (TRM10)
Tripterygium wilfordii, MapMan bin assignment (PLAZA 5.0)

Identifier: 16.5.7.11
Parent bin: RNA processing > RNA modification > tRNA methylation

Genes assigned to this bin (2):
- TWI63G0139
- TWI38G1153
